Prephenate biosynthesis in Marilutibacter spongiae

Class: Metabolic intermediate biosynthesis. Proteins placed by automatic annotation (unreviewed entries).

Sub-pathway: prephenate from chorismate
Step 1 of 1: chorismate mutase (EC 5.4.99.5); prephenate dehydratase (EC 4.2.1.51). Genes: pheA (H4F98_02280, A0A7W3TJF3)
  chorismate = prephenate [RHEA:13897]
  prephenate + H(+) = 3-phenylpyruvate + CO2 + H2O [RHEA:21648]
